AGORA2 Bacteroides uniformis str 3978 T3 i: Reactions with no subsystem
Organism: Bacteroides uniformis str 3978 T3 i
12 reactions and 3 genes.

1. ATP synthase (four protons for one ATP), periplasmatic (ATPS4pp)
   ADP [cytosol] + 4 H+ [periplasm] + phosphate [cytosol] => ATP [cytosol] + H2O [cytosol] + 3 H+ [cytosol]

2. cytochrome oxidase bd (ubiquinol-8: 2 protons), periplasmatic (CYTBDpp)
   2 H+ [cytosol] + 0.5 O2 [cytosol] + Ubiquinol-8 [cytosol] => H2O [cytosol] + 2 H+ [periplasm] + Ubiquinone-8 [cytosol]

3. hydrogen:ferredoxin oxidoreductase (HYD4), EC 1.12.7.2
   Reduced ferredoxin => Oxidized ferredoxin + Hydrogen  (cytosol)

4. hydrogenase (ubiquinone-8: 2 protons), periplasmatic (HYD1pp)
   Hydrogen [cytosol] + 2 H+ [cytosol] + Ubiquinone-8 [cytosol] => 2 H+ [periplasm] + Ubiquinol-8 [cytosol]

5. NADH dehydrogenase (ubiquinone-8 ) (NADH5), EC 1.6.5.3
   H+ + NADH + Ubiquinone-8 => NAD+ + Ubiquinol-8  (cytosol)
   Genes: M093_RS09540 or M093_RS07220
   MetaNetX MNXR83430

6. NADH dehydrogenase (ubiquinone-8 & 3.5 protons), periplasmatic (NADH6pp)
   4.5 H+ [cytosol] + NADH [cytosol] + Ubiquinone-8 [cytosol] => 3.5 H+ [periplasm] + NAD+ [cytosol] + Ubiquinol-8 [cytosol]

7. NADH dehydrogenase (demethylmenaquinone-8 & 0 protons) (NADH9), EC 1.6.5.3
   2-Demethylmenaquinone 8 + H+ + NADH => 2-Demethylmenaquinol 8 + NAD+  (cytosol)
   Genes: M093_RS07220 or M093_RS09540
   MetaNetX MNXR26765

8. Nitrate reductase (Ubiquinol-8), periplasmatic (NO3R1pp)
   2 H+ [cytosol] + Nitrate [cytosol] + Ubiquinol-8 [cytosol] => H2O [cytosol] + 2 H+ [periplasm] + Nitrite [cytosol] + Ubiquinone-8 [cytosol]

9. Cytochrome c nitrite reductase (NTRIR5), EC 1.7.2.2
   6 Ferricytochrome c + 2 H2O + Ammonium <=> 6 Ferrocytochrome C + 8 H+ + Nitrite  (cytosol)
   Genes: M093_RS09990
   MetaNetX MNXR93873

10. cytochrome oxidase bd (menaquinol-8: 2 protons), periplasmatic (CYTBD2pp)
   2 H+ [cytosol] + Menaquinol 8 [cytosol] + 0.5 O2 [cytosol] => H2O [cytosol] + 2 H+ [periplasm] + Menaquinone 8 [cytosol]

11. NADH dehydrogenase (menaquinone-8 & 0 protons) (NADH10), EC 1.6.5.3
   H+ + Menaquinone 8 + NADH => Menaquinol 8 + NAD+  (cytosol)
   Genes: M093_RS09540 or M093_RS07220
   MetaNetX MNXR83428

12. bio1
   0.0079397 10-Formyltetrahydrofolate + 0.0079397 2-Demethylmenaquinone 8 + 0.0079397 5-Methyltetrahydrofolate + 0.0079397 acyl carrier protein + 0.0018061 Peptidoglycan polymer (n subunits) + 0.0079397 Adenosylcobalamin + 0.26756 L-alanine + 0.0079397 S-Adenosyl-L-methionine + 0.1934 L-arginine + 0.14833 L-asparagine + 0.14833 L-aspartate + 41.2914 ATP + 0.0079397 calcium(2+) + 0.0079397 Chloride + 0.0085871 cardiolipin (tetraoctadecanoyl, n-C18:0) + 0.0085871 cardiolipin (14-methyl-hexadecanoyl, anteiso-C17) + 0.0085871 cardiolipin (15-methyl-hexadecanoyl, iso-C17) + 0.0079397 CoA + 0.0079397 Co2+ + 0.025039 core oligosaccharide lipid A + 0.026124 CTP + 0.0079397 Cu2+ + 0.056954 L-cysteine + 0.014405 dATP + 0.01247 dCTP + 0.01247 dGTP + DNA replication + 0.02504 dTDP-L-rhamnose + 0.014405 dTTP + 0.0079397 FAD + 0.0079397 Fe2+ + 0.0079397 Fe3+ + 0.261 L-glutamine + 0.261 L-glutamate + 0.40933 Glycine + 0.0079397 Reduced glutathione + 0.042403 GTP + 41.257 H+ + 0.081948 L-histidine + 0.27043 L-isoleucine + 0.0079397 potassium + 0.02504 KDO(2)-lipid IV(A) with laurate + 0.34746 L-leucine + 0.3237 L-lysine + 0.1135 L-methionine + 0.0079397 magnesium + 0.0079397 Mn2+ + 0.0079397 Menaquinone 8 + 0.0079397 NAD+ + 0.0079397 NADP+ + 0.0085871 phosphatidylethanolamine (dioctadecanoyl, n-C18:0) + 0.0085871 Phosphatidylethanolamine (14-methyl-hexadecanoyl, anteiso-C17) + 0.0085871 Phosphatidylethanolamine (15-methyl-hexadecanoyl, iso-C17) + 0.0085871 Phosphatidylglycerol (dioctadecanoyl, n-C18:0) + 0.0085871 Phosphatidylglycerol (14-methyl-hexadecanoyl, anteiso-C17) + 0.0085871 Phosphatidylglycerol (15-methyl-hexadecanoyl, iso-C17) + 0.17619 L-phenylalanine + 0.0079397 Protoheme + 0.16103 L-proline + Protein biosynthesis + 0.0079397 Putrescine + 0.0079397 Pyridoxal 5-phosphate + 0.0079397 Ubiquinone-8 + 0.0079397 Riboflavin + RNA transcription + 0.21675 L-serine + 0.0079397 Siroheme + 0.0079397 sulfate + 0.0079397 Spermidine + 0.0079397 5,6,7,8-Tetrahydrofolate + 0.0079397 Thiamine diphosphate + 0.18684 L-threonine + 0.054496 L-tryptophan + 0.11104 L-tyrosine + 0.0018061 Undecaprenyl diphosphate + 0.028225 UTP + 0.30772 L-valine + 0.0079397 Zinc => 0.0072242 Peptidoglycan polymer (n-1 subunits) + 41.257 ADP + 0.0079397 apoprotein + Produced biomass + 0.0079397 Cobinamide + 0.0079397 5,6-Dimethylbenzimidazole + 45.354 H2O + 41.2491 phosphate + 0.1849 Diphosphate  (cytosol)